Pathway: Toll-like receptor signaling pathway - Anopheles arabiensis
KEGG pathway aara04620
Organism: Anopheles arabiensis (Eukaryotes > Animals > Insects > Diptera)
Derived from the reference map by orthology, which does not show that the pathway is active here.
Class: Organismal Systems > Immune system

Interactions and regulation (reference wiring, genes placed by orthology):
- Key: -> activation, -| inhibition, => induced expression, =| repressed expression, --- binding, -+- dissociation, ..> indirect effect, -/- lost interaction, ... state change.
- RhoL group (RhoL, Mtl, Rac1, 120908650 [RAC1]) -> Pi3K92E/Pi3K21B
- Pi3K92E/Pi3K21B -> Akt (indirect effect)
- Akt -> Rel (indirect effect)
- Myd88 -> Fadd; the complex of pll + 120896690 [IRAK4]
- Fadd -> 120903661 [CASP8]
- the complex of pll + 120896690 [IRAK4] -> Traf6
- Traf6 -> Tak1
- Tak1 -> IKKbeta; lic; 120893562 [MAP2K4]/120898722 [MAP2K7] (phosphorylation)
- IKKbeta phosphorylates cact
- cact -| Rel
- 120893562 [MAP2K4]/120898722 [MAP2K7] phosphorylates bsk/120903080 [JNK]
- bsk/120903080 [JNK] phosphorylates Jra
- lic phosphorylates 120905032 [P38]
- 120905032 [P38] -> Jra
- Myd88 -> Traf6
- 120897060 [MAP3K7IP1] --- Tab2; Tak1
- IKKbeta -> Rel
- Traf6 -> Tak1
- Dsor1 phosphorylates rl
- rl -> Jra
- Myd88 -> pll
- 120896690 [IRAK4] --- Traf6
- 120896690 [IRAK4] -> pll (phosphorylation)

Genes:
- RhoL (120895467): ras-like GTP-binding protein RhoL [K04392]
- Mtl (120902458): ras-related C3 botulinum toxin substrate 1 [K04392]
- Rac1 (120902480): ras-related protein Rac1 isoform X1 [K04392]
- 120908650: ras-like GTP-binding protein RhoL [K04392]
- Pi3K92E (120905815): phosphatidylinositol 4,5-bisphosphate 3-kinase catalytic subunit beta isoform [K00922; EC 2.7.1.153]
- Pi3K21B (120897556): LOW QUALITY PROTEIN: uncharacterized protein LOC120897556 [K02649]
- Akt (120896225): RAC serine/threonine-protein kinase [K04456; EC 2.7.11.1]
- 120896802: toll-interacting protein-like [K05402]
- Myd88 (120908746): LOW QUALITY PROTEIN: myeloid differentiation primary response protein MyD88 [K04729]
- Fadd (120898144): fas-associated death domain protein [K02373]
- 120903661: caspase-8 [K04398; EC 3.4.22.61]
- 120896690: protein Tube-like [K04733; EC 2.7.11.1]
- pll (120898839): serine/threonine-protein kinase pelle [K04730; EC 2.7.11.1]
- Traf6 (120897145): TNF receptor-associated factor 3 [K03175; EC 2.3.2.27]
- 120897060: TGF-beta-activated kinase 1 and MAP3K7-binding protein 1-like [K04403]
- Tab2 (120899541): mucin-5AC isoform X1 [K04404]
- Tak1 (120908898): mitogen-activated protein kinase kinase kinase 7 [K04427; EC 2.7.11.25]
- IKKbeta (120902673): inhibitor of nuclear factor kappa-B kinase subunit beta [K07209; EC 2.7.11.10]
- cact (120905010): NF-kappa-B inhibitor cactus [K04734]
- Rel (120898646): nuclear factor NF-kappa-B p110 subunit isoform X1 [K02580]
- Dsor1 (120902005): dual specificity mitogen-activated protein kinase kinase dSOR1 [K04368; EC 2.7.12.2]
- rl (120902746): mitogen-activated protein kinase 1 [K04371; EC 2.7.11.24]
- lic (120906533): dual specificity mitogen-activated protein kinase kinase 6 [K04432; EC 2.7.12.2]
- 120893562: dual specificity mitogen-activated protein kinase kinase 4-like [K04430; EC 2.7.12.2]
- 120898722: dual specificity mitogen-activated protein kinase kinase hemipterous-like isoform X1 [K04431; EC 2.7.12.2]
- 120905032: mitogen-activated protein kinase p38b-like isoform X1 [K04441; EC 2.7.11.24]
- bsk (120900223): stress-activated protein kinase JNK isoform X1 [K04440; EC 2.7.11.24]
- 120903080: stress-activated protein kinase JNK-like isoform X1 [K04440; EC 2.7.11.24]
- Jra (120897200): transcription factor AP-1 [K04448]
- IKKepsilon (120900916): inhibitor of nuclear factor kappa-B kinase subunit epsilon [K05410; EC 2.7.11.10]
